FAD biosynthesis in Oricola cellulosilytica

Class: Cofactor biosynthesis. Proteins placed by automatic annotation (unreviewed entries).

Sub-pathway: FAD from FMN
Step 1 of 1: FAD synthase (EC 2.7.7.2); riboflavin kinase (EC 2.7.1.26). Genes: E0D97_04270 (A0A4R0PFM2)
  FMN + ATP + H(+) = FAD + diphosphate [RHEA:17237]
  riboflavin + ATP = FMN + ADP + H(+) [RHEA:14357]
